Organism: Oceanobacillus oncorhynchi. Proteins placed by automatic annotation (unreviewed entries).

Member: methylisocitrate lyase (EC 4.1.3.30). Genes: prpB_1 (BN997_01754, A0A0A1MQA3), prpB_2 (BN997_04563, A0A0A1MYL0)
  (2S,3R)-3-hydroxybutane-1,2,3-tricarboxylate = pyruvate + succinate [RHEA:16809]

Pathway: propanoate degradation (organic acid metabolism) in Oceanobacillus oncorhynchi.
